A KEGG organism pathway
Organism: Epilithonimonas zeae (Prokaryotes > Bacteria > Bacteroidota > Epilithonimonas)
Projected from a reference pathway through KEGG orthologs, so not all of it need apply to this organism.

[Reactions]
* Sulfate <=> Adenylyl sulfate. ATP + Sulfate <=> Diphosphate + Adenylyl sulfate (R00529, EC 2.7.7.4). Catalysed by sulfate adenylyltransferase subunit 1: KI430_16555; sulfate adenylyltransferase subunit 2: cysD (KI430_16550).
* 3'-Phosphoadenylyl sulfate => Sulfite. Thioredoxin + 3'-Phosphoadenylyl sulfate <=> Thioredoxin disulfide + Sulfite + Adenosine 3',5'-bisphosphate (R02021, EC 1.8.4.8). Catalysed by phosphoadenosine phosphosulfate reductase: KI430_16545.
* L-Serine => O-Acetyl-L-serine. L-Serine + Acetyl-CoA <=> O-Acetyl-L-serine + CoA (R00586, EC 2.3.1.30). Catalysed by serine O-acetyltransferase: KI430_12125.
* 3'-Phosphoadenylyl sulfate => Adenylyl sulfate. 3'-Phosphoadenylyl sulfate + H2O <=> Adenylyl sulfate + Orthophosphate (R00508, EC 3.1.3.7). Catalysed by bifunctional oligoribonuclease and PAP phosphatase NrnA: KI430_07960.
* O-Succinyl-L-homoserine + Hydrogen sulfide => Succinate + L-Homocysteine. O-Succinyl-L-homoserine + Hydrogen sulfide <=> L-Homocysteine + Succinate (R01288, EC 2.5.1.-). Catalysed by O-succinylhomoserine sulfhydrylase: KI430_11710.
* Thiosulfate => Sulfite. Thiosulfate + Cyanide ion <=> Sulfite + Thiocyanate (R01931, EC 2.8.1.1). Catalysed by thiosulfate/3-mercaptopyruvate sulfurtransferase: KI430_08150; thiosulfate sulfurtransferase: KI430_01130, KI430_01750.

Name of this pathway: Sulfur metabolism - Epilithonimonas zeae
KEGG pathway eze00920
Class: Metabolism > Energy metabolism
